[NiFe] hydrogenase maturation in Shewanella piezotolerans WP3

Class: Protein modification. Proteins placed by automatic annotation (unreviewed entries).

Member. Genes: swp_2644 (B8CMI9)
  C-terminal L-cysteinyl-[HypE protein] + carbamoyl phosphate + ATP + H2O = C-terminal S-carboxamide-L-cysteinyl-[HypE protein] + AMP + phosphate + diphosphate + H(+) [RHEA:55636]
